Murein Recycling in Streptomyces catenulae NRRL B 2342
Subsystem of EMBL GEMs Streptomyces catenulae NRRL B 2342, a genome-scale metabolic model of Streptomyces catenulae NRRL B 2342. It holds 20 reactions and 18 genes.
The model file names no subsystems; reactions are grouped by the subsystem or pathway that their identifiers have in BiGG, VMH, KEGG or MetaCyc, so a group may be only a fragment of its pathway.

1. D-alanine-D-alanine dipeptidase (ALAALAD), EC 3.4.13.22
   D-Alanyl-D-alanine + H2O -> 2 D-Alanine  (cytosol)
   Genes: WP_030279195.1 or WP_037678492.1

2. Murein D,D-endopeptidase (murein5px4p) (periplasm) (MDDEP3pp)
   H2O + Two disacharide linked murein units, pentapeptide crosslinked tetrapeptide (A2pm->D-ala) (middle of chain) -> Two linked disacharide pentapeptide and tetrapeptide murein units (uncrosslinked, middle of chain)  (periplasm)
   Genes: WP_030288490.1 or WP_030289298.1

3. Murein D,D-endopeptidase (murein4px4px4p) (periplasm) (MDDEP4pp)
   H2O + Three disacharide linked murein units (tetrapeptide crosslinked tetrapeptide (A2pm->D-ala) & tetrapeptide corsslinked tetrapeptide (A2pm->D-ala)) (middle of chain) -> Three disacharide linked murein units (tetrapeptide crosslinked tetrapeptide (A2pm->D-ala), one uncrosslinked tetrapaptide) (middle of chain)  (periplasm)
   Genes: WP_030288490.1 or WP_030289298.1

4. Murein lytic transglycosylase (murein4px4p4p) (periplasm) (MLTGY4pp)
   Three disacharide linked murein units (tetrapeptide crosslinked tetrapeptide (A2pm->D-ala), one uncrosslinked tetrapaptide) (middle of chain) -> N-Acetyl-D-glucosamine(anhydrous)N-Acetylmuramyl-tetrapeptide + Two disacharide linked murein units, tetrapeptide corsslinked tetrapeptide (A2pm->D-ala) (middle of chain)  (periplasm)
   Genes: WP_037679188.1

5. N-Acetyl-D-glucosamine(anhydrous)N-Acetylmuramyl-tetrapeptide amidase (periplasm) (AGM4PApp)
   N-Acetyl-D-glucosamine(anhydrous)N-Acetylmuramyl-tetrapeptide + H2O -> L-alanine-D-glutamate-meso-2,6-diaminoheptanedioate-D-alanine + N-Acetyl-D-glucosamine(anhydrous)N-Acetylmuramic acid  (periplasm)
   Genes: WP_078654259.1

6. Tetrapeptide (LalaDgluMdapDala) transport via ABC system (periplasm) (4PEPTabcpp)
   ATP [cytosol] + H2O [cytosol] + L-alanine-D-glutamate-meso-2,6-diaminoheptanedioate-D-alanine [periplasm] -> L-alanine-D-glutamate-meso-2,6-diaminoheptanedioate-D-alanine [cytosol] + ADP [cytosol] + H+ [cytosol] + Phosphate [cytosol]
   Genes: WP_030284812.1 and WP_030287138.1 and WP_030287140.1 and WP_030287162.1 and WP_078654219.1

7. UDP-N-acetylmuramate:L-alanyl-gamma-D-glutamyl-meso-diaminopimelate-D-alanine ligase (UM4PL)
   L-alanine-D-glutamate-meso-2,6-diaminoheptanedioate-D-alanine + ATP + UDP-N-acetylmuramate -> ADP + H+ + Phosphate + UDP-N-acetylmuramoyl-L-alanyl-D-gamma-glutamyl-meso-2,6-diaminopimelate-D-alanine  (cytosol)

8. UDP-N-acetylmuramoyl-L-alanyl-D-gamma-glutamyl-meso-2,6-diaminopimelate-D-alanine L,D-carboxypeptidase (UM4PCP)
   H2O + UDP-N-acetylmuramoyl-L-alanyl-D-gamma-glutamyl-meso-2,6-diaminopimelate-D-alanine -> D-Alanine + UDP-N-acetylmuramoyl-L-alanyl-D-gamma-glutamyl-meso-2,6-diaminopimelate  (cytosol)
   Genes: WP_037679054.1

9. GlcNAc-anhMurNAc tetrapeptide transport in via proton symport (periplasm) (AGM4Pt2pp)
   N-Acetyl-D-glucosamine(anhydrous)N-Acetylmuramyl-tetrapeptide [periplasm] + H+ [periplasm] -> N-Acetyl-D-glucosamine(anhydrous)N-Acetylmuramyl-tetrapeptide [cytosol] + H+ [cytosol]

10. N-Acetyl-D-glucosamine(anhydrous)N-Acetylmuramyl-tetrapeptide amidase (AGM4PA)
   N-Acetyl-D-glucosamine(anhydrous)N-Acetylmuramyl-tetrapeptide + H2O -> L-alanine-D-glutamate-meso-2,6-diaminoheptanedioate-D-alanine + N-Acetyl-D-glucosamine(anhydrous)N-Acetylmuramic acid  (cytosol)
   Genes: WP_030279599.1 or WP_078654259.1

11. N-Acetyl-D-glucosamine(anhydrous)N-Acetylmuramyl beta -1,4-N-acetylglucosaminidase (AGMH)
   N-Acetyl-D-glucosamine(anhydrous)N-Acetylmuramic acid + H2O -> N-Acetyl-D-glucosamine + 1,6-anhydrous-N-Acetylmuramate  (cytosol)

12. N-acetylglucosamine kinase (ACGAMK), EC 2.7.1.59
   N-Acetyl-D-glucosamine + ATP -> N-Acetyl-D-glucosamine 6-phosphate + ADP + H+  (cytosol)

13. 1,6-anhydrous-N-Acetylmuramate kinase (ANHMK)
   1,6-anhydrous-N-Acetylmuramate + ATP + H2O -> N-acetylmuramate 6-phosphate + ADP + H+  (cytosol)

14. Murein D,D-endopeptidase (murein4px4p) (periplasm) (MDDEP1pp)
   H2O + Two disacharide linked murein units, tetrapeptide corsslinked tetrapeptide (A2pm->D-ala) (middle of chain) -> Two linked disacharide tetrapeptide murein units (uncrosslinked, middle of chain)  (periplasm)
   Genes: WP_030288490.1 or WP_030289298.1

15. Murein lytic transglycosylase (murein4p4p) (periplasm) (MLTGY1pp)
   Two linked disacharide tetrapeptide murein units (uncrosslinked, middle of chain) -> 2 N-Acetyl-D-glucosamine(anhydrous)N-Acetylmuramyl-tetrapeptide  (periplasm)
   Genes: WP_037679188.1

16. Murein L,D-endopeptidase (murein5px3p) (periplasm) (MLDEP2pp)
   H2O + Two disacharide linked murein units, pentapeptide corsslinked tripeptide (A2pm->A2pm) (middle of chain) -> Two linked disacharide pentapeptide and tripeptide murein units (uncrosslinked, middle of chain)  (periplasm)
   Genes: WP_030284821.1 or WP_030285241.1 or WP_030285245.1 or WP_030288089.1 or WP_030288774.1

17. Murein lytic transglycosylase (murein4p3p) (periplasm) (MLTGY2pp)
   Two linked disacharide tetrapeptide and tripeptide murein units (uncrosslinked, middle of chain) -> N-Acetyl-D-glucosamine(anhydrous)N-Acetylmuramyl-tripeptide + N-Acetyl-D-glucosamine(anhydrous)N-Acetylmuramyl-tetrapeptide  (periplasm)
   Genes: WP_037679188.1

18. N-Acetyl-D-glucosamine(anhydrous)N-Acetylmuramyl-tripeptide amidase (periplasm) (AGM3PApp)
   N-Acetyl-D-glucosamine(anhydrous)N-Acetylmuramyl-tripeptide + H2O -> L-alanine-D-glutamate-meso-2,6-diaminoheptanedioate + N-Acetyl-D-glucosamine(anhydrous)N-Acetylmuramic acid  (periplasm)
   Genes: WP_078654259.1

19. Tripeptide (LalaDgluMdap) transport via ABC system (periplasm) (3PEPTabcpp)
   ATP [cytosol] + H2O [cytosol] + L-alanine-D-glutamate-meso-2,6-diaminoheptanedioate [periplasm] -> L-alanine-D-glutamate-meso-2,6-diaminoheptanedioate [cytosol] + ADP [cytosol] + H+ [cytosol] + Phosphate [cytosol]

20. UDP-N-acetylmuramate:L-alanyl-gamma-D-glutamyl-meso-diaminopimelate ligase (UM3PL)
   L-alanine-D-glutamate-meso-2,6-diaminoheptanedioate + ATP + UDP-N-acetylmuramate -> ADP + H+ + Phosphate + UDP-N-acetylmuramoyl-L-alanyl-D-gamma-glutamyl-meso-2,6-diaminopimelate  (cytosol)